Organism: Psychromicrobium lacuslunae IHBB 11108, genome GCF_000950575.1 (Actinomycetota); 1 of 15 orthologous groups of one pathway present.

- NuoL, Membrane H+-translocase/NADH:ubiquinone oxidoreductase subunit 5 (chain L)/Multisubunit Na+/H+ antiporter, MnhA subunit (COG1009; EC 7.1.1.2): UM93_RS11895 (WP_045077337.1, 971 aa)
  a ubiquinone + NADH + 5 H(+)(in) = a ubiquinol + NAD(+) + 4 H(+)(out)
Not found in this genome: NuoB (COG0377), NuoD (COG0649), NuoK (COG0713), NuoA (COG0838), NuoJ (COG0839), NuoC (COG0852), NuoH (COG1005), NuoN (COG1007), NuoM (COG1008), NuoG (COG1034), NuoI (COG1143), NuoF (COG1894), NuoE (COG1905), NDUFA12 (COG3761)

Pathway or system: NADH dehydrogenase.
